Protein biosynthesis > translation initiation > Pre-Initiation Complex (PIC) module > eIF3 mRNA-to-PIC binding complex > component eIF3i
Miscanthus sinensis, MapMan bin assignment (PLAZA 5.0)

Identifier: 17.4.1.3.9
Parent bin: Protein biosynthesis > translation initiation > Pre-Initiation Complex (PIC) module > eIF3 mRNA-to-PIC binding complex

Genes assigned to this bin (4):
Misin05G024500, Misin03G009100, Misin04G002200, Misin06G018900
